1-deoxy-D-xylulose 5-phosphate biosynthesis in Luteibaculum oceani

Class: Metabolic intermediate biosynthesis. Proteins placed by automatic annotation (unreviewed entries).

Sub-pathway: 1-deoxy-D-xylulose 5-phosphate from D-glyceraldehyde 3-phosphate and pyruvate
Step 1 of 1: 1-deoxy-D-xylulose-5-phosphate synthase (EC 2.2.1.7). Genes: dxs (FRX97_00670, A0A5C6VJ07)
  D-glyceraldehyde 3-phosphate + pyruvate + H(+) = 1-deoxy-D-xylulose 5-phosphate + CO2 [RHEA:12605]
